# Protein biosynthesis > translation elongation > eEF2 mRNA-translocation factor activity > regulatory eEF2 diphthamide-modification > diphthamide biosynthesis protein (DPH2)

Organism: Saccharum spontaneum
Source: MapMan bin assignment (PLAZA 5.0)

Genes assigned to this bin (3):
- Sspon.01G0032390-2B
- Sspon.01G0032390-1A
- Sspon.01G0032390-3D

Identifier: 17.5.2.2.2
Parent bin: Protein biosynthesis > translation elongation > eEF2 mRNA-translocation factor activity > regulatory eEF2 diphthamide-modification
